microRNA family: miR-191 (seed AACGGAA)
Species: Canis lupus familiaris
Database: TargetScanHuman 8.0
Description: Members: cfa-miR-191 CAACGGAAUCCCAAAAGCAGCU
Method: default predictions from seed matches in 3' UTRs; a lower score predicts stronger repression; sites lie in this species' sequence aligned to the human 3' UTR, and genes are matched by the human symbol

Cumulative weighted context++ score -0.4 or lower (16):
- CHMP5 (charged multivesicular body protein 5)
- HOXB2 (homeobox B2)
- LIN54 (lin-54 DREAM MuvB core complex component)
- LOC610310 (torsin-1A-interacting protein 2)
- MAPRE3 (microtubule associated protein RP/EB family member 3)
- MYEOV
- NEURL4 (neuralized E3 ubiquitin protein ligase 4)
- OXSR1 (oxidative stress responsive kinase 1)
- PLCD1 (phospholipase C delta 1)
- SALL1 (spalt like transcription factor 1)
- SATB1 (SATB homeobox 1)
- TAF5 (TATA-box binding protein associated factor 5)
- TMC7 (transmembrane channel like 7)
- TMOD2 (tropomodulin 2)
- VEZF1 (vascular endothelial zinc finger 1)
- ZBTB34 (zinc finger and BTB domain containing 34)

Score from -0.4 to -0.2 (42):
- AJAP1 (adherens junctions associated protein 1)
- AMMECR1 (AMMECR nuclear protein 1)
- AMMECR1L (AMMECR1 like)
- AP1G1 (adaptor related protein complex 1 subunit gamma 1)
- BDNF (brain derived neurotrophic factor)
- BNC2 (basonuclin zinc finger protein 2)
- CALN1 (calneuron 1)
- CASK (calcium/calmodulin dependent serine protein kinase)
- CDK6 (cyclin dependent kinase 6)
- CTDSP2 (CTD small phosphatase 2)
- DCAF7 (DDB1 and CUL4 associated factor 7)
- DLX1 (distal-less homeobox 1)
- DRGX (dorsal root ganglia homeobox)
- DUSP7 (dual specificity phosphatase 7)
- EGR1 (early growth response 1)
- EMX2 (empty spiracles homeobox 2)
- FUBP3 (far upstream element binding protein 3)
- FZD5 (frizzled class receptor 5)
- GAP43 (growth associated protein 43)
- IFFO2 (intermediate filament family orphan 2)
- LBH (LBH regulator of WNT signaling pathway)
- LRRC8A (leucine rich repeat containing 8 VRAC subunit A)
- MEIS2 (Meis homeobox 2)
- NFIA (nuclear factor I A)
- NRCAM (neuronal cell adhesion molecule)
- PEG10 (paternally expressed 10)
- PITPNM2 (phosphatidylinositol transfer protein membrane associated 2)
- PITPNM3 (PITPNM family member 3)
- RCC2 (regulator of chromosome condensation 2)
- RFX3 (regulatory factor X3)
- SATB2 (SATB homeobox 2)
- SETBP1 (SET binding protein 1)
- SETD1B (SET domain containing 1B, histone lysine methyltransferase)
- SHANK3 (SH3 and multiple ankyrin repeat domains 3)
- SLA (Src like adaptor)
- SMUG1 (single-strand-selective monofunctional uracil-DNA glycosylase 1)
- SOX4 (SRY-box transcription factor 4)
- SRGAP2 (SLIT-ROBO Rho GTPase activating protein 2)
- TCF7L2 (transcription factor 7 like 2)
- WIZ (WIZ zinc finger)
- WSB1 (WD repeat and SOCS box containing 1)
- ZNF362 (zinc finger protein 362)

Score weaker than -0.2, or not scored (14):
HRK, MAPRE2, C7, NFIC, NDST1, ATP2B2, CASTOR2, BRMS1L, PHC2, TBC1D15, SMAD2, PLXNA4, DSE, ZCCHC24
